# Hypertrophic cardiomyopathy - Pteropus alecto (black flying fox)
KEGG pathway pale05410
Organism: Pteropus alecto (black flying fox) (Eukaryotes > Animals > Mammals > Chiroptera)
Genes are placed on KEGG's reference pathway by orthology. The organism may not use every step.
Class: Human Diseases > Cardiovascular disease

Hypertrophic cardiomyopathy (HCM) is a primary myocardial disorder with an autosomal dominant pattern of inheritance that is characterized by hypertrophy of the left ventricles with histological features of myocyte hypertrophy, myfibrillar disarray, and interstitial fibrosis. HCM is one of the most common inherited cardiac disorders, with a prevalence in young adults of 1 in 500. Hundreds of mutations in the genes that encode protein constituents of the sarcomere have been identified in HCM. These mutations increase the Ca2+ sensitivity of cardiac myofilaments. Increased myofilament Ca2+ sensitivity is expected to increase the ATP utilization by actomyosin at submaximal Ca2+ concentrations, which might cause an imbalance in energy supply and demand in the heart under severe stress. The inefficient use of ATP suggests that an inability to maintain normal ATP levels could be the central abnormality. This theory might be supported by the discovery of the role of a mutant PRKAG2 gene in HCM, which in active form acts as a central sensing mechanism protecting cells from depletion of ATP supplies. The increase in the myfilament Ca2+ sensitivity well account for the diastolic dysfunction of model animals as well as human patients of HCM. It has been widely proposed that left ventricular hypertrophy is not a primary manifestation but develops as compensatory response to sarcomere dysfunction.

Interactions and regulation (reference wiring, genes placed by orthology):
  LAMA2/LAMA1 binds DAG1.
  DAG1 binds DAG1.
  DAG1 binds DMD.
  DMD binds ACTG1/ACTB.
  ITGB1 group (ITGB1, ITGB3, ITGB4, ITGB5, ITGB6, ITGB7, ITGB8) binds ACTG1/ACTB.
  SSPN binds the complex of SGCD + SGCG/SGCZ + SGCB + SGCA/SGCE.
  DTNA binds the complex of SNTA1/SNTB2/SNTB1 + NOS1 + DMD.
  CAV3 binds NOS1.
  TNNC1 binds TNNI3 and TNNT2.
  TNNT2 binds TNNI3 and TPM1 group (TPM1, TPM2, TPM3, TPM4).
  TNNI3 binds ACTC1.
  ACTC1 binds TPM1 group and MYH7/102880161 [MYH6_7].
  MYH7/102880161 [MYH6_7] binds MYL3 and MYL2.
  MYBPC3 binds MYH7/102880161 [MYH6_7].

Genes:
  ITGA1 (102884999): integrin alpha-1 [K06480]
  ITGA2 (102897185): integrin alpha-2 isoform X1 [K06481]
  ITGA2B (102883900): integrin alpha-IIb [K06476]
  ITGA3 (102884713): integrin alpha-3 isoform X1 [K06482]
  ITGA4 (102896887): integrin alpha-4 [K06483]
  ITGA5 (102889111): integrin alpha-5 [K06484]
  ITGA6 (102883425): integrin alpha-6 isoform X1 [K06485]
  ITGA7 (102890305): integrin alpha-7 isoform X3 [K06583]
  ITGA8 (102878211): LOW QUALITY PROTEIN: integrin alpha-8 [K06584]
  ITGA9 (102878201): integrin alpha-9 [K06585]
  ITGA10 (102896303): LOW QUALITY PROTEIN: integrin alpha-10 [K06586]
  ITGA11 (102890264): integrin alpha-11 [K06587]
  ITGAV (102895440): integrin alpha-V [K06487]
  ITGB1 (102886785): integrin beta-1 [K05719]
  ITGB3 (102881894): integrin beta-3 [K06493]
  ITGB4 (102898254): integrin beta-4 [K06525]
  ITGB5 (102892062): integrin beta-5 [K06588]
  ITGB6 (102885280): integrin beta-6 isoform X2 [K06589]
  ITGB7 (102896485): integrin beta-7 [K06590]
  ITGB8 (102893900): integrin beta-8 isoform X1 [K06591]
  SSPN (102896104): LOW QUALITY PROTEIN: sarcospan [K22194]
  SGCA (102886051): alpha-sarcoglycan isoform X1 [K12565]
  SGCB (102885209): beta-sarcoglycan isoform X1 [K12566]
  SGCG (102892933): gamma-sarcoglycan [K12564]
  SGCD (102879137): delta-sarcoglycan [K12563]
  SGCE (102878312): epsilon-sarcoglycan isoform X2 [K27061]
  SGCZ (102890089): zeta-sarcoglycan isoform X1 [K27062]
  LAMA2 (102894718): laminin subunit alpha-2 isoform X1 [K05637]
  LAMA1 (102884860): laminin subunit alpha-1 isoform X1 [K05637]
  DAG1 (102892833): LOW QUALITY PROTEIN: dystroglycan [K06265]
  CAV3 (102879431): caveolin-3 [K12959]
  NOS1 (102884569): nitric oxide synthase, brain isoform X2 [K13240; EC 1.14.13.39]
  SNTA1 (102894092): alpha-1-syntrophin [K24063]
  SNTB2 (102884574): beta-2-syntrophin [K24064]
  SNTB1 (102889164): beta-1-syntrophin [K24064]
  DTNA (102885527): dystrobrevin alpha isoform X2 [K26998]
  DES (102898563): desmin [K07610]
  DMD (102882212): dystrophin [K10366]
  ACTG1 (102884158): actin, cytoplasmic 2 [K05692]
  ACTB (102884469): actin, cytoplasmic 1 [K05692]
  TTN (102893689): LOW QUALITY PROTEIN: titin [K12567; EC 2.7.11.1]
  TNNT2 (102895622): troponin T, cardiac muscle [K12045]
  TNNC1 (102897540): troponin C, slow skeletal and cardiac muscles [K05865]
  TNNI3 (102889585): troponin I, cardiac muscle isoform X1 [K12044]
  ACTC1 (102880535): LOW QUALITY PROTEIN: actin, alpha cardiac muscle 1 [K12314]
  TPM1 (102887701): tropomyosin alpha-1 chain isoform X2 [K10373]
  TPM2 (102887266): tropomyosin beta chain isoform X1 [K10374]
  TPM3 (102898874): tropomyosin alpha-3 chain isoform X1 [K09290]
  TPM4 (102887876): tropomyosin alpha-4 chain [K10375]
  MYBPC3 (102880234): LOW QUALITY PROTEIN: myosin-binding protein C, cardiac-type [K12568]
  MYL3 (102892357): myosin light chain 3 [K12749]
  MYL2 (102888244): myosin regulatory light chain 2, ventricular/cardiac muscle isoform [K10351]
  102880161: myosin-6 [K17751]
  MYH7 (102879915): myosin-7 [K17751]
  EMD (102894912): emerin [K12569]
  LMNA (102884955): lamin isoform X1 [K12641]
  CACNA1C (102882682): voltage-dependent L-type calcium channel subunit alpha-1C isoform X2 [K04850]
  CACNA1D (102888351): voltage-dependent L-type calcium channel subunit alpha-1D [K04851]
  CACNA1F (102893611): voltage-dependent L-type calcium channel subunit alpha-1F isoform X1 [K04853]
  CACNA1S (102896136): voltage-dependent L-type calcium channel subunit alpha-1S [K04857]
  CACNB1 (102888950): voltage-dependent L-type calcium channel subunit beta-1 [K04862]
  CACNB2 (102881523): voltage-dependent L-type calcium channel subunit beta-2 isoform X3 [K04863]
  CACNB3 (102890340): voltage-dependent L-type calcium channel subunit beta-3 isoform X1 [K04864]
  CACNB4 (102896224): voltage-dependent L-type calcium channel subunit beta-4 isoform X2 [K04865]
  CACNA2D1 (102888058): voltage-dependent calcium channel subunit alpha-2/delta-1 isoform X1 [K04858]
  CACNA2D2 (102891516): LOW QUALITY PROTEIN: voltage-dependent calcium channel subunit alpha-2/delta-2 [K04859]
  CACNA2D3 (102890987): voltage-dependent calcium channel subunit alpha-2/delta-3 isoform X1 [K04860]
  CACNA2D4 (102885883): voltage-dependent calcium channel subunit alpha-2/delta-4 [K04861]
  CACNG1 (102892592): voltage-dependent calcium channel gamma-1 subunit [K04866]
  CACNG2 (102898188): voltage-dependent calcium channel gamma-2 subunit [K04867]
  CACNG3 (102894573): voltage-dependent calcium channel gamma-3 subunit [K04868]
  CACNG4 (102887331): voltage-dependent calcium channel gamma-4 subunit [K04869]
  CACNG5 (102892345): voltage-dependent calcium channel gamma-5 subunit [K04870]
  CACNG6 (102888144): voltage-dependent calcium channel gamma-6 subunit isoform X1 [K04871]
  CACNG7 (102888718): voltage-dependent calcium channel gamma-7 subunit [K04872]
  CACNG8 (102890787): voltage-dependent calcium channel gamma-8 subunit [K04873]
  RYR2 (102877858): LOW QUALITY PROTEIN: ryanodine receptor 2 [K04962]
  ATP2A2 (102885489): sarcoplasmic/endoplasmic reticulum calcium ATPase 2 [K05853; EC 7.2.2.10]
  ATP2A3 (102885534): sarcoplasmic/endoplasmic reticulum calcium ATPase 3 [K05853; EC 7.2.2.10]
  ATP2A1 (102884591): sarcoplasmic/endoplasmic reticulum calcium ATPase 1 [K05853; EC 7.2.2.10]
  PRKAA2 (102884524): 5'-AMP-activated protein kinase catalytic subunit alpha-2 [K07198; EC 2.7.11.31]
  PRKAA1 (102886520): 5'-AMP-activated protein kinase catalytic subunit alpha-1 isoform X1 [K07198; EC 2.7.11.31]
  PRKAB1 (102886980): 5'-AMP-activated protein kinase subunit beta-1 [K07199]
  PRKAB2 (102887949): 5'-AMP-activated protein kinase subunit beta-2 [K07199]
  PRKAG2 (102898038): 5'-AMP-activated protein kinase subunit gamma-2 [K07200]
  PRKAG3 (102882613): 5'-AMP-activated protein kinase subunit gamma-3 isoform X3 [K07200]
  PRKAG1 (102887347): 5'-AMP-activated protein kinase subunit gamma-1 isoform X2 [K07200]
  102880255: angiotensin-converting enzyme [K01283; EC 3.4.15.1]
  ACE (102890071): angiotensin-converting enzyme [K01283; EC 3.4.15.1]
  IGF1 (102890331): insulin-like growth factor I isoform X3 [K05459]
  TGFB1 (102884154): transforming growth factor beta-1 [K13375]
  TGFB2 (102881295): transforming growth factor beta-2 isoform X2 [K13376]
  TGFB3 (102893304): transforming growth factor beta-3 [K13377]
  TNF (102887632): tumor necrosis factor [K03156]
  IL6 (102895746): interleukin-6 [K05405]
  EDN1 (102895320): endothelin-1 [K16366]
  AGT (102892951): angiotensinogen [K09821]
  SLC8A2 (102890460): sodium/calcium exchanger 2 [K05849]
  SLC8A1 (102880752): sodium/calcium exchanger 1 isoform X4 [K05849]
  SLC8A3 (102890976): sodium/calcium exchanger 3 [K05849]

Compounds on the reference map, across all species:
ATP; Calcium cation; Sodium cation

Related pathways:
  Cardiac muscle contraction; TGF-beta signaling pathway; ECM-receptor interaction; Renin-angiotensin system; JAK-STAT signaling pathway
